Organism: Homo sapiens
Evidence: text mining, prediction, high-throughput screens or automatic expansion of pathway diagrams; not curated as such by hand

Text-mined or predicted regulation:
FOXA1 (Hepatocyte nuclear factor 3-alpha) regulates transcription of [this gene product] [PAZAR, DoRothEA confidence D; PMID 21572391]
Transcription factors without a cited paper, each regulates transcription of [this gene product]: CEBPA, EGR1, ESR1, FOS, GATA2, GATA3, HNF4A, STAT1, TFAP2C, ZNF263 [PAZAR, DoRothEA confidence D]; ETS1 [ARACNe-GTEx, PAZAR, DoRothEA confidence D]; HMGN3, PPARG, TCF4, ZNF24 [ReMap, DoRothEA confidence D]; IRF4, MEF2A, NFKB1, SPI1, YY1 [ENCODE-distal]

Target: B3GNT5
Identifier: Q9BYG0
Protein name: Lactosylceramide 1,3-N-acetyl-beta-D-glucosaminyltransferase